L-glutamine degradation I

Organism: Micromonas pusilla CCMP1545
Source: MpusillaCyc enzyme list, placed on PMN pathways by enzyme name (computationally predicted pathway/genome database)

Identifier: GLUTAMINDEG-PWY
Pathway class: L-glutamine Degradation
Linked pathways: L-glutamate -> L-glutamate degradation II
Evidence in the reference record: experimental

Summary (from the reference record of this pathway):
General Background

L-glutamine is the amino group donor for many cellular biosynthetic reactions and serves as a storage reservoir of ammonia, playing an important role in nitrogen metabolism. In eukaryotes, L-glutamine is converted to L-glutamate by glutaminase, the enzyme responsible for L-glutamine catabolism. In plants, bacteria, and archaea, L-glutamine can also be converted to L-glutamate by the reversible glutamate synthase reaction, also known as GOGAT for glutamine: α-oxoglutarate aminotransferase (see pathway glutamine degradation II). [Voet04, Gottschalk86]

About This Pathway

Wild-type Escherichia coli K-12 grows only poorly on L-glutamine as the sole source of carbon, although mutants that gain the ability to utilize L-glutamine can be isolated easily [PMID 6115851]. In contrast, L-glutamine supports rapid growth as the sole source of nitrogen, although growth is biphasic with a transition in mid-log phase [PMID 12218022]. No mutants unable to utilize L-glutamine as the sole source of nitrogen have been identified.

Two enzymes able to degrade L-glutamine, glutaminase and glutaminase B, were purified from Escherichia coli B; no mutants were identified at the time, and thus the identity of the genes encoding them has not been established. Recently, two genes encoding glutaminases with properties resembling those of glutaminase A and B have been identified in Escherichia coli K-12 [PMID 18459799]. Reviewed in Reitzer, L., Catabolism of Amino Acids and Related Compounds, Module 3.4.7 [ECOSAL].

Reaction steps:
1. L-glutamine + H2O => L-glutamate + ammonia + H+ (EC 3.5.1.38, 3.5.1.2; GLUTAMIN-RXN)
   enzyme: glutaminase, encoded by MICPUC2.GENEWISE1.C_20577, E_GW1.16.202.1, MICPUC2.EUGENE.0000040241, FGENESH3_KG.C_160020, E_GW1.11.773.1, MICPUC2.EUGENE.0000040138, MICPUC2.E_GW1.12.47.1, PM.1_393, GW1.10.360.1, MICPUC2.E_GW1.5.21.1, MICPUC2.EUGENE.0000040491, MICPUC2.PG.C_100061, MICPUC2.GENEWISE1.C_20032, _PG.C_SCAFFOLD_15000099, GW1.3.1862.1, GENEWISE1.C_14_T10218

Genes (16): MICPUC2.GENEWISE1.C_20577, E_GW1.16.202.1, MICPUC2.EUGENE.0000040241, FGENESH3_KG.C_160020, E_GW1.11.773.1, MICPUC2.EUGENE.0000040138, MICPUC2.E_GW1.12.47.1, PM.1_393, GW1.10.360.1, MICPUC2.E_GW1.5.21.1, MICPUC2.EUGENE.0000040491, MICPUC2.PG.C_100061, MICPUC2.GENEWISE1.C_20032, _PG.C_SCAFFOLD_15000099, GW1.3.1862.1, GENEWISE1.C_14_T10218
